# Lipid metabolism > lipid degradation > triacylglycerol lipase activities > diacyl-/triacylglycerol lipase activities > lipase (Patatin/SDP)

Organism: Oryza sativa Kitaake
Source: MapMan bin assignment (PLAZA 5.0)

Genes assigned to this bin (2):
- OsKitaake03g386300
- OsKitaake01g334400

Identifier: 5.7.1.2.1
Parent bin: Lipid metabolism > lipid degradation > triacylglycerol lipase activities > diacyl-/triacylglycerol lipase activities
